Organism: Microbacterium pygmaeum. Proteins placed by automatic annotation (unreviewed entries).

Sub-pathway: sn-glycerol 3-phosphate from glycerol
Step 1 of 1: glycerol kinase (EC 2.7.1.30). Genes: glpK (SAMN04489810_3220, A0A1G8D127)
  glycerol + ATP = sn-glycerol 3-phosphate + ADP + H(+) [RHEA:21644]

Pathway: glycerol degradation via glycerol kinase pathway (polyol metabolism) in Microbacterium pygmaeum.
